Pyridoxine 5'-phosphate biosynthesis in Saimiri boliviensis boliviensis

Class: Cofactor biosynthesis. Proteins placed by automatic annotation (unreviewed entries).

Sub-pathway: pyridoxine 5'-phosphate from D-erythrose 4-phosphate
Step 3 of 5: phosphoserine transaminase (EC 2.6.1.52). Genes: ENSSBOG00000007486.1 (A0A2K6S2D8), ENSSBOG00000035275.1 (A0A2K6V2H1)
  O-phospho-L-serine + 2-oxoglutarate = 3-phosphooxypyruvate + L-glutamate [RHEA:14329]
